# indometacin pharmacodynamics pathway

Organism: Sus scrofa
Source: Rat Genome Database Pathway Ontology annotations
Evidence codes: ISO sequence orthology

The pathway of indometacin-target interaction and of the biochemical or physiological responses to drug. Indometcin is an inhibitor of cyclooxygenase enzymes used in the treatment of pain and inflammation and to reduce fever. Genetic variations can cause differences in the response of the organism to the drug.

Genes annotated directly: ISO from SMPDB (26):
CYP2U1, ALOX5, TBXAS1, EPHX2, LTC4S, LOC110256483, GPX1, PTGES, ALOX15, ALOX12B, PTGIS, PTGDS, PLA2G2A, LTA4H, PRXL2B, ALOX12, ALOX15B, LOC110261221, LOC110259329, PTGS2, AKR1C1, PTGS1, LOC110255237, PLA2G4B, CYP2E1,
CYP2B6B

Identifier: PW:0002305
Parent terms: is a indometacin drug pathway
